AGORA2 Clostridium butyricum DKU 01: Fatty acid synthesis
Organism: Clostridium butyricum DKU 01
80 reactions and 9 genes.

- H+ + Malonyl-[acyl-carrier protein] + Octanoyl-ACP (n-C8:0ACP) => 3-Oxodecanoyl-[acyl-carrier protein] + acyl carrier protein + CO2 in the cytosol. 3-oxoacyl-[acyl-carrier-protein] synthase (n-C10:0) (EC 2.3.1.41), encoded by ((CBDKU1_RS09915 or CBDKU1_RS18090) and CBDKU1_RS09890) or CBDKU1_RS14240.
- 3-Oxodecanoyl-[acyl-carrier protein] + H+ + NADPH <=> (R)-3-Hydroxydecanoyl-[acyl-carrier protein] + NADP+ in the cytosol. 3-oxoacyl-[acyl-carrier-protein] reductase (n-C10:0) (EC 1.1.1.100), encoded by CBDKU1_RS07370 or CBDKU1_RS09895 or CBDKU1_RS19710 or CBDKU1_RS08915.
- 10-methyl-undecanoyl-ACP + H+ + Malonyl-[acyl-carrier protein] => 12-methyl-3-oxo-tridecanoyl-ACP + acyl carrier protein + CO2 in the cytosol. 10-methyl-undecanoyl-ACPmalonyl-[acyl-carrier-protein] C-acyltransferase (decarboxylating) (EC 2.3.1.41), encoded by CBDKU1_RS09890 and (CBDKU1_RS18090 or CBDKU1_RS09915).
- 12-methyl-3-oxo-tridecanoyl-ACP + H+ + NADPH <=> 12-methyl-3-hydroxy-tridecanoyl-ACP + NADP+ in the cytosol. 12-methyl-3-oxo-tridecanoyl-ACPNADP+ oxidoreductase (EC 1.1.1.100), encoded by CBDKU1_RS07370 or CBDKU1_RS08915 or CBDKU1_RS09895 or CBDKU1_RS19710.
- Decanoyl-ACP (n-C10:0ACP) + H+ + Malonyl-[acyl-carrier protein] => 3-Oxododecanoyl-[acyl-carrier protein] + acyl carrier protein + CO2 in the cytosol. 3-oxoacyl-[acyl-carrier-protein] synthase (n-C12:0) (EC 2.3.1.41), encoded by (CBDKU1_RS09890 and (CBDKU1_RS09915 or CBDKU1_RS18090)) or CBDKU1_RS14240.
- 3-Oxododecanoyl-[acyl-carrier protein] + H+ + NADPH <=> (R)-3-Hydroxydodecanoyl-[acyl-carrier protein] + NADP+ in the cytosol. 3-oxoacyl-[acyl-carrier-protein] reductase (n-C12:0) (EC 1.1.1.100), encoded by CBDKU1_RS08915 or CBDKU1_RS09895 or CBDKU1_RS19710 or CBDKU1_RS07370.
- 12-methyl-tridecanoyl-ACP + H+ + Malonyl-[acyl-carrier protein] => 14-methyl-3-oxo-pentadecanoyl-ACP + acyl carrier protein + CO2 in the cytosol. 12-methyl-tridecanoyl-ACPmalonyl-[acyl-carrier-protein] C-acyltransferase (decarboxylating) (EC 2.3.1.41), encoded by (CBDKU1_RS09915 or CBDKU1_RS18090) and CBDKU1_RS09890.
- 14-methyl-3-oxo-pentadecanoyl-ACP + H+ + NADPH <=> 14-methyl-3-hydroxy-pentadecanoyl-ACP + NADP+ in the cytosol. 14-methyl-3-oxo-pentadecanoyl-ACPNADP+ oxidoreductase (EC 1.1.1.100), encoded by CBDKU1_RS08915 or CBDKU1_RS09895 or CBDKU1_RS19710 or CBDKU1_RS07370.
- Dodecanoyl-ACP (n-C12:0ACP) + H+ + Malonyl-[acyl-carrier protein] => 3-Oxotetradecanoyl-[acyl-carrier protein] + acyl carrier protein + CO2 in the cytosol. 3-oxoacyl-[acyl-carrier-protein] synthase (n-C14:0) (EC 2.3.1.41), encoded by (CBDKU1_RS09890 and (CBDKU1_RS18090 or CBDKU1_RS09915)) or CBDKU1_RS14240.
- 3-Oxotetradecanoyl-[acyl-carrier protein] + H+ + NADPH <=> (R)-3-Hydroxytetradecanoyl-[acyl-carrier protein] + NADP+ in the cytosol. 3-oxoacyl-[acyl-carrier-protein] reductase (n-C14:0) (EC 1.1.1.100), encoded by CBDKU1_RS08915 or CBDKU1_RS19710 or CBDKU1_RS09895 or CBDKU1_RS07370.
- H+ + Malonyl-[acyl-carrier protein] + Myristoyl-ACP (n-C14:0ACP) => 3-Oxohexadecanoyl-[acyl-carrier protein] + acyl carrier protein + CO2 in the cytosol. 3-oxoacyl-[acyl-carrier-protein] synthase (n-C16:0) (EC 2.3.1.41), encoded by (CBDKU1_RS09890 and (CBDKU1_RS09915 or CBDKU1_RS18090)) or CBDKU1_RS14240.
- 3-Oxohexadecanoyl-[acyl-carrier protein] + H+ + NADPH <=> R-3-hydroxypalmitoyl-[acyl-carrier protein] + NADP+ in the cytosol. 3-oxoacyl-[acyl-carrier-protein] reductase (n-C16:0) (EC 1.1.1.100), encoded by CBDKU1_RS07370 or CBDKU1_RS08915 or CBDKU1_RS09895 or CBDKU1_RS19710.
- H+ + Malonyl-[acyl-carrier protein] + Palmitoyl-ACP (n-C16:0ACP) => 3-Oxooctadecanoyl-[acyl-carrier protein] + acyl carrier protein + CO2 in the cytosol. 3-oxoacyl-[acyl-carrier-protein] synthase (n-C18:0) (EC 2.3.1.41), encoded by (CBDKU1_RS18090 or CBDKU1_RS09915) and CBDKU1_RS09890.
- 3-Oxooctadecanoyl-[acyl-carrier protein] + H+ + NADPH <=> (R)-3-Hydroxyoctadecanoyl-[acyl-carrier protein] + NADP+ in the cytosol. 3-oxoacyl-[acyl-carrier-protein] reductase (n-C18:0) (EC 1.1.1.100), encoded by CBDKU1_RS08915 or CBDKU1_RS09895 or CBDKU1_RS19710 or CBDKU1_RS07370.
- 2-methylpropionyl-ACP,isobutyryl-ACP + H+ + Malonyl-[acyl-carrier protein] => 4-methyl-3-oxo-pentanoyl-ACP + acyl carrier protein + CO2 in the cytosol. 2-methylpropionyl-ACPmalonyl-[acyl-carrier-protein] C-acyltransferase (decarboxylating) (EC 2.3.1.41), encoded by CBDKU1_RS09890 and (CBDKU1_RS09915 or CBDKU1_RS18090).
- 4-methyl-3-oxo-pentanoyl-ACP + H+ + NADPH <=> 4-methyl-3-hydroxy-pentanoyl-ACP + NADP+ in the cytosol. 4-methyl-3-oxo-pentanoyl-ACPNADP+ oxidoreductase (EC 1.1.1.100), encoded by CBDKU1_RS19710 or CBDKU1_RS09895 or CBDKU1_RS08915 or CBDKU1_RS07370.
- 3-methylbutanoyl-ACP,isovaleryl-ACP + H+ + Malonyl-[acyl-carrier protein] => 5-methyl-3-oxo-hexanoyl-ACP + acyl carrier protein + CO2 in the cytosol. 3-methylbutanoyl-ACPmalonyl-[acyl-carrier-protein] C-acyltransferase (decarboxylating) (EC 2.3.1.41), encoded by (CBDKU1_RS09915 or CBDKU1_RS18090) and CBDKU1_RS09890.
- 5-methyl-3-oxo-hexanoyl-ACP + H+ + NADPH <=> 5-methyl-3-hydroxy-hexanoyl-ACP + NADP+ in the cytosol. 5-methyl-3-oxo-hexanoyl-ACPNADP+ oxidoreductase (EC 1.1.1.100), encoded by CBDKU1_RS19710 or CBDKU1_RS09895 or CBDKU1_RS08915 or CBDKU1_RS07370.
- 5-methyl-3-hydroxy-hexanoyl-ACP => 5-methyl-trans-hex-2-enoyl-ACP + H2O in the cytosol. 5-methyl-3-hydroxy-hexanoyl-ACP hydro-lyase (EC 4.2.1.59), no gene assigned.
- 5-methyl-trans-hex-2-enoyl-ACP + H+ + NADPH => 5-methyl-hexanoyl-ACP + NADP+ in the cytosol. 5mthex2eACP[c][e]:nad[c]P+ oxidoreductase (A-specific) (EC 1.3.1.10), no gene assigned.
- 5-methyl-hexanoyl-ACP + H+ + Malonyl-[acyl-carrier protein] => 7-methyl-3-oxo-octanoyl-ACP + acyl carrier protein + CO2 in the cytosol. 5-methyl-hexanoyl-ACPmalonyl-[acyl-carrier-protein] C-acyltransferase (decarboxylating) (EC 2.3.1.41), encoded by CBDKU1_RS09890 and (CBDKU1_RS18090 or CBDKU1_RS09915).
- 7-methyl-3-oxo-octanoyl-ACP + H+ + NADPH <=> 7-methyl-3-hydroxy-octanoyl-ACP + NADP+ in the cytosol. 7-methyl-3-oxo-octanoyl-ACPNADP+ oxidoreductase (EC 1.1.1.100), encoded by CBDKU1_RS07370 or CBDKU1_RS08915 or CBDKU1_RS19710 or CBDKU1_RS09895.
- 7-methyl-3-hydroxy-octanoyl-ACP => 7-methyl-trans-oct-2-enoyl-ACP + H2O in the cytosol. 7-methyl-3-hydroxy-octanoyl-ACP hydro-lyase (EC 4.2.1.59), no gene assigned.
- 7-methyl-trans-oct-2-enoyl-ACP + H+ + NADPH => 7-methyl-octanoyl-ACP + NADP+ in the cytosol. 7mtoct2eACP[c][e]:nad[c]P+ oxidoreductase (A-specific) (EC 1.3.1.10), no gene assigned.
- 7-methyl-octanoyl-ACP + H+ + Malonyl-[acyl-carrier protein] => 9-methyl-3-oxo-decanoyl-ACP + acyl carrier protein + CO2 in the cytosol. 7-methyl-octanoyl-ACPmalonyl-[acyl-carrier-protein] C-acyltransferase (decarboxylating) (EC 2.3.1.41), encoded by CBDKU1_RS09890 and (CBDKU1_RS09915 or CBDKU1_RS18090).
- 9-methyl-3-oxo-decanoyl-ACP + H+ + NADPH <=> 9-methyl-3-hydroxy-decanoyl-ACP + NADP+ in the cytosol. 9-methyl-3-oxo-decanoyl-ACPNADP+ oxidoreductase (EC 1.1.1.100), encoded by CBDKU1_RS07370 or CBDKU1_RS08915 or CBDKU1_RS19710 or CBDKU1_RS09895.
- 9-methyl-3-hydroxy-decanoyl-ACP => 9-methyl-trans-dec-2-enoyl-ACP + H2O in the cytosol. 9-methyl-3-hydroxy-decanoyl-ACP hydro-lyase (EC 4.2.1.59), no gene assigned.
- 9-methyl-trans-dec-2-enoyl-ACP + H+ + NADPH => 9-methyl-decanoyl-ACP + NADP+ in the cytosol. 9mtdec2eACP[c][e]:nad[c]P+ oxidoreductase (A-specific (EC 1.3.1.10), no gene assigned.
- 9-methyl-decanoyl-ACP + H+ + Malonyl-[acyl-carrier protein] => 11-methyl-3-oxo-dodecanoyl-ACP + acyl carrier protein + CO2 in the cytosol. 9-methyl-decanoyl-ACPmalonyl-[acyl-carrier-protein] C-acyltransferase (decarboxylating) (EC 2.3.1.41), encoded by (CBDKU1_RS09915 or CBDKU1_RS18090) and CBDKU1_RS09890.
- 11-methyl-3-oxo-dodecanoyl-ACP + H+ + NADPH <=> 11-methyl-3-hydroxy-dodecanoyl-ACP + NADP+ in the cytosol. 11-methyl-3-oxo-dodecanoyl-ACPNADP+ oxidoreductase (EC 1.1.1.100), encoded by CBDKU1_RS07370 or CBDKU1_RS08915 or CBDKU1_RS19710 or CBDKU1_RS09895.
- 11-methyl-3-hydroxy-dodecanoyl-ACP => 11-methyl-trans-dodec-2-enoyl-ACP + H2O in the cytosol. 11-methyl-3-hydroxy-dodecanoyl-ACP hydro-lyase (EC 4.2.1.59), no gene assigned.
- 11-methyl-trans-dodec-2-enoyl-ACP + H+ + NADPH => 11-methyl-dodecanoyl-ACP + NADP+ in the cytosol. 11mtddec2eACP[c][e]:nad[c]P+ oxidoreductase (A-specific) (EC 1.3.1.10), no gene assigned.
- 11-methyl-dodecanoyl-ACP + H+ + Malonyl-[acyl-carrier protein] => 13-methyl-3-oxo-tetra-decanoyl-ACP + acyl carrier protein + CO2 in the cytosol. 11-methyl-dodecanoyl-ACPmalonyl-[acyl-carrier-protein] C-acyltransferase (decarboxylating) (EC 2.3.1.41), encoded by (CBDKU1_RS09915 or CBDKU1_RS18090) and CBDKU1_RS09890.
- 13-methyl-3-oxo-tetra-decanoyl-ACP + H+ + NADPH <=> 13-methyl-3-hydroxy-tetra-decanoyl-ACP + NADP+ in the cytosol. 13-methyl-3-oxo-tetra-decanoyl-ACPNADP+ oxidoreductase (EC 1.1.1.100), encoded by CBDKU1_RS09895 or CBDKU1_RS19710 or CBDKU1_RS08915 or CBDKU1_RS07370.
- 13-methyl-3-hydroxy-tetra-decanoyl-ACP => 13-methyl-trans-tetra-dec-2-enoyl-ACP + H2O in the cytosol. 13-methyl-3-hydroxy-tetra-decanoyl-ACP hydro-lyase (EC 4.2.1.59), no gene assigned.
- 13-methyl-trans-tetra-dec-2-enoyl-ACP + H+ + NADPH => 13-methyl-tetra-decanoyl-ACP + NADP+ in the cytosol. 13mtmrs2eACP[c][e]:nad[c]P+ oxidoreductase (A-specific) (EC 1.3.1.10), no gene assigned.
- 13-methyl-tetra-decanoyl-ACP + H+ + Malonyl-[acyl-carrier protein] => 15-methyl-3-oxo-hexa-decanoyl-ACP + acyl carrier protein + CO2 in the cytosol. 13-methyl-tetra-decanoyl-ACPmalonyl-[acyl-carrier-protein] C-acyltransferase (decarboxylating) (EC 2.3.1.41), encoded by (CBDKU1_RS18090 or CBDKU1_RS09915) and CBDKU1_RS09890.
- 15-methyl-3-oxo-hexa-decanoyl-ACP + H+ + NADPH <=> 15-methyl-3-hydroxy-hexa-decanoyl-ACP + NADP+ in the cytosol. 15-methyl-3-oxo-hexa-decanoyl-ACPNADP+ oxidoreductase (EC 1.1.1.100), encoded by CBDKU1_RS08915 or CBDKU1_RS09895 or CBDKU1_RS19710 or CBDKU1_RS07370.
- 15-methyl-3-hydroxy-hexa-decanoyl-ACP => 15-methyl-trans-hexa-dec-2-enoyl-ACP + H2O in the cytosol. 15-methyl-3-hydroxy-hexa-decanoyl-ACP hydro-lyase (EC 4.2.1.59), no gene assigned.
- 15-methyl-trans-hexa-dec-2-enoyl-ACP + H+ + NADPH => 15-methyl-hexa-decanoyl-ACP + NADP+ in the cytosol. 15mtpalm2eACP[c][e]:nad[c]P+ oxidoreductase (A-specific) (EC 1.3.1.10), no gene assigned.
- 2-methylbutanoyl-ACP,2-methylbutyryl-ACP + H+ + Malonyl-[acyl-carrier protein] => 4-methyl-3-oxo-hexanoyl-ACP + acyl carrier protein + CO2 in the cytosol. 4-methyl-3-oxo-hexanoyl-ACPmalonyl-[acyl-carrier-protein] C-acyltransferase (decarboxylating) (EC 2.3.1.41), encoded by (CBDKU1_RS09915 or CBDKU1_RS18090) and CBDKU1_RS09890.
- 4-methyl-3-oxo-hexanoyl-ACP + H+ + NADPH <=> 4-methyl-3-hydroxy-hexanoyl-ACP + NADP+ in the cytosol. 4-methyl-3-oxo-hexanoyl-ACPNADP+ oxidoreductase (EC 1.1.1.100), encoded by CBDKU1_RS07370 or CBDKU1_RS08915 or CBDKU1_RS19710 or CBDKU1_RS09895.
- 4-methyl-3-hydroxy-hexanoyl-ACP => 4-methyl-trans-hex-2-enoyl-ACP + H2O in the cytosol. 4-methyl-3-hydroxy-hexanoyl-ACP hydro-lyase (EC 4.2.1.59), no gene assigned.
- 4-methyl-trans-hex-2-enoyl-ACP + H+ + NADPH => 4-methyl-hexanoyl-ACP + NADP+ in the cytosol. 4mthex2eACP[c][e]:nad[c]P+ oxidoreductase (A-specific) (EC 1.3.1.10), no gene assigned.
- 4-methyl-hexanoyl-ACP + H+ + Malonyl-[acyl-carrier protein] => 6-methyl-3-oxo-octanoyl-ACP + acyl carrier protein + CO2 in the cytosol. 4-methyl-hexanoyl-ACPmalonyl-[acyl-carrier-protein] C-acyltransferase (decarboxylating) (EC 2.3.1.41), encoded by CBDKU1_RS09890 and (CBDKU1_RS09915 or CBDKU1_RS18090).
- 6-methyl-3-oxo-octanoyl-ACP + H+ + NADPH <=> 6-methyl-3-hydroxy-octanoyl-ACP + NADP+ in the cytosol. 6-methyl-3-oxo-octanoyl-ACPNADP+ oxidoreductase (EC 1.1.1.100), encoded by CBDKU1_RS07370 or CBDKU1_RS19710 or CBDKU1_RS09895 or CBDKU1_RS08915.
- 6-methyl-3-hydroxy-octanoyl-ACP => 6-methyl-trans-oct-2-enoyl-ACP + H2O in the cytosol. 6-methyl-3-hydroxy-octanoyl-ACP hydro-lyase (EC 4.2.1.59), no gene assigned.
- 6-methyl-trans-oct-2-enoyl-ACP + H+ + NADPH => 6-methyl-octanoyl-ACP + NADP+ in the cytosol. 6mtoct2eACP[c][e]:nad[c]P+ oxidoreductase (A-specific) (EC 1.3.1.10), no gene assigned.
- 6-methyl-octanoyl-ACP + H+ + Malonyl-[acyl-carrier protein] => 8-methyl-3-oxo-decanoyl-ACP + acyl carrier protein + CO2 in the cytosol. 6-methyl-octanoyl-ACPmalonyl-[acyl-carrier-protein] C-acyltransferase (decarboxylating) (EC 2.3.1.41), encoded by CBDKU1_RS09890 and (CBDKU1_RS18090 or CBDKU1_RS09915).
- 8-methyl-3-oxo-decanoyl-ACP + H+ + NADPH <=> 8-methyl-3-hydroxy-decanoyl-ACP + NADP+ in the cytosol. 8-methyl-3-oxo-decanoyl-ACPNADP+ oxidoreductase (EC 1.1.1.100), encoded by CBDKU1_RS07370 or CBDKU1_RS08915 or CBDKU1_RS19710 or CBDKU1_RS09895.
- 8-methyl-3-hydroxy-decanoyl-ACP => 8-methyl-trans-dec-2-enoyl-ACP + H2O in the cytosol. 8-methyl-3-hydroxy-decanoyl-ACP hydro-lyase (EC 4.2.1.59), no gene assigned.
- 8-methyl-trans-dec-2-enoyl-ACP + H+ + NADPH => 8-methyl-decanoyl-ACP + NADP+ in the cytosol. 8mtdec2eACP[c][e]:nad[c]P+ oxidoreductase (A-specific) (EC 1.3.1.10), no gene assigned.
- 8-methyl-decanoyl-ACP + H+ + Malonyl-[acyl-carrier protein] => 10-methyl-3-oxo-dodecanoyl-ACP + acyl carrier protein + CO2 in the cytosol. 8-methyl-decanoyl-ACPmalonyl-[acyl-carrier-protein] C-acyltransferase (decarboxylating) (EC 2.3.1.41), encoded by (CBDKU1_RS18090 or CBDKU1_RS09915) and CBDKU1_RS09890.
- 10-methyl-3-oxo-dodecanoyl-ACP + H+ + NADPH <=> 10-methyl-3-hydroxy-dodecanoyl-ACP + NADP+ in the cytosol. 10-methyl-3-oxo-dodecanoyl-ACPNADP+ oxidoreductase (EC 1.1.1.100), encoded by CBDKU1_RS07370 or CBDKU1_RS19710 or CBDKU1_RS09895 or CBDKU1_RS08915.
- 10-methyl-3-hydroxy-dodecanoyl-ACP => 10-methyl-trans-dodec-2-enoyl-ACP + H2O in the cytosol. 10-methyl-3-hydroxy-dodecanoyl-ACP hydro-lyase (EC 4.2.1.59), no gene assigned.
- 10-methyl-trans-dodec-2-enoyl-ACP + H+ + NADPH => 10-methyl-dodecanoyl-ACP + NADP+ in the cytosol. 10mtddec2eACP[c][e]:nad[c]P+ oxidoreductase (A-specific) (EC 1.3.1.10), no gene assigned.
- 10-methyl-dodecanoyl-ACP + H+ + Malonyl-[acyl-carrier protein] => 12-methyl-3-oxo-tetra-decanoyl-ACP + acyl carrier protein + CO2 in the cytosol. 10-methyl-dodecanoyl-ACPmalonyl-[acyl-carrier-protein] C-acyltransferase (decarboxylating) (EC 2.3.1.41), encoded by (CBDKU1_RS18090 or CBDKU1_RS09915) and CBDKU1_RS09890.
- 12-methyl-3-oxo-tetra-decanoyl-ACP + H+ + NADPH <=> 12-methyl-3-hydroxy-tetra-decanoyl-ACP + NADP+ in the cytosol. 12-methyl-3-oxo-tetra-decanoyl-ACPNADP+ oxidoreductase (EC 1.1.1.100), encoded by CBDKU1_RS08915 or CBDKU1_RS19710 or CBDKU1_RS09895 or CBDKU1_RS07370.
- 12-methyl-3-hydroxy-tetra-decanoyl-ACP => 12-methyl-trans-tetra-dec-2-enoyl-ACP + H2O in the cytosol. 12-methyl-3-hydroxy-tetra-decanoyl-ACP hydro-lyase (EC 4.2.1.59), no gene assigned.
- 12-methyl-trans-tetra-dec-2-enoyl-ACP + H+ + NADPH => 12-methyl-tetra-decanoyl-ACP + NADP+ in the cytosol. 12mtmrs2eACP[c][e]:nad[c]P+ oxidoreductase (A-specific) (EC 1.3.1.10), no gene assigned.
- 12-methyl-tetra-decanoyl-ACP + H+ + Malonyl-[acyl-carrier protein] => 14-methyl-3-oxo-hexa-decanoyl-ACP + acyl carrier protein + CO2 in the cytosol. 12-methyl-tetra-decanoyl-ACPmalonyl-[acyl-carrier-protein] C-acyltransferase (decarboxylating) (EC 2.3.1.41), encoded by CBDKU1_RS09890 and (CBDKU1_RS18090 or CBDKU1_RS09915).
- 14-methyl-3-oxo-hexa-decanoyl-ACP + H+ + NADPH <=> 14-methyl-3-hydroxy-hexa-decanoyl-ACP + NADP+ in the cytosol. 14-methyl-3-oxo-hexa-decanoyl-ACPNADP+ oxidoreductase (EC 1.1.1.100), encoded by CBDKU1_RS07370 or CBDKU1_RS08915 or CBDKU1_RS09895 or CBDKU1_RS19710.
- 14-methyl-3-hydroxy-hexa-decanoyl-ACP => 14-methyl-trans-hexa-dec-2-enoyl-ACP + H2O in the cytosol. 14-methyl-3-hydroxy-hexa-decanoyl-ACP hydro-lyase (EC 4.2.1.59), no gene assigned.
- 14-methyl-trans-hexa-dec-2-enoyl-ACP + H+ + NADPH => 14-methyl-hexa-decanoyl-ACP + NADP+ in the cytosol. 14mtpalm2eACP[c][e]:nad[c]P+ oxidoreductase (A-specific) (EC 1.3.1.10), no gene assigned.
- 4-methyl-pentanoyl-ACP + H+ + Malonyl-[acyl-carrier protein] => 6-methyl-3-oxo-heptanoyl-ACP + acyl carrier protein + CO2 in the cytosol. 4-methyl-pentanoyl-ACPmalonyl-[acyl-carrier-protein] C-acyltransferase (decarboxylating) (EC 2.3.1.41), encoded by CBDKU1_RS09890 and (CBDKU1_RS09915 or CBDKU1_RS18090).
- 6-methyl-3-oxo-heptanoyl-ACP + H+ + NADPH <=> 6-methyl-3-hydroxy-heptanoyl-ACP + NADP+ in the cytosol. 6-methyl-3-oxo-heptanoyl-ACPNADP+ oxidoreductase (EC 1.1.1.100), encoded by CBDKU1_RS19710 or CBDKU1_RS09895 or CBDKU1_RS08915 or CBDKU1_RS07370.
- Butyryl-ACP (n-C4:0ACP) + H+ + Malonyl-[acyl-carrier protein] => 3-Oxohexanoyl-[acyl-carrier protein] + acyl carrier protein + CO2 in the cytosol. 3-oxoacyl-[acyl-carrier-protein] synthase (n-C6:0) (EC 2.3.1.41), encoded by (CBDKU1_RS09890 and (CBDKU1_RS18090 or CBDKU1_RS09915)) or CBDKU1_RS14240.
- 3-Oxohexanoyl-[acyl-carrier protein] + H+ + NADPH <=> (R)-3-Hydroxyhexanoyl-[acyl-carrier protein] + NADP+ in the cytosol. 3-oxoacyl-[acyl-carrier-protein] reductase (n-C6:0) (EC 1.1.1.100), encoded by CBDKU1_RS07370 or CBDKU1_RS09895 or CBDKU1_RS19710 or CBDKU1_RS08915.
- 6-methyl-heptanoyl-ACP + H+ + Malonyl-[acyl-carrier protein] => 8-methyl-3-oxo-nonanoyl-ACP + acyl carrier protein + CO2 in the cytosol. 6-methyl-heptanoyl-ACPmalonyl-[acyl-carrier-protein] C-acyltransferase (decarboxylating) (EC 2.3.1.41), encoded by CBDKU1_RS09890 and (CBDKU1_RS18090 or CBDKU1_RS09915).
- 8-methyl-3-oxo-nonanoyl-ACP + H+ + NADPH <=> 8-methyl-3-hydroxy-nonanoyl-ACP + NADP+ in the cytosol. 8-methyl-3-oxo-nonanoyl-ACPNADP+ oxidoreductase (EC 1.1.1.100), encoded by CBDKU1_RS09895 or CBDKU1_RS19710 or CBDKU1_RS08915 or CBDKU1_RS07370.
- H+ + Hexanoyl-ACP (n-C6:0ACP) + Malonyl-[acyl-carrier protein] => 3-Oxooctanoyl-[acyl-carrier protein] + acyl carrier protein + CO2 in the cytosol. 3-oxoacyl-[acyl-carrier-protein] synthase (n-C8:0) (EC 2.3.1.41), encoded by ((CBDKU1_RS09915 or CBDKU1_RS18090) and CBDKU1_RS09890) or CBDKU1_RS14240.
- 3-Oxooctanoyl-[acyl-carrier protein] + H+ + NADPH <=> (R)-3-Hydroxyoctanoyl-[acyl-carrier protein] + NADP+ in the cytosol. 3-oxoacyl-[acyl-carrier-protein] reductase (n-C8:0) (EC 1.1.1.100), encoded by CBDKU1_RS08915 or CBDKU1_RS09895 or CBDKU1_RS19710 or CBDKU1_RS07370.
- 8-methyl-nonanoyl-ACP + H+ + Malonyl-[acyl-carrier protein] => 10-methyl-3-oxo-undecanoyl-ACP + acyl carrier protein + CO2 in the cytosol. 8-methyl-nonanoyl-ACPmalonyl-[acyl-carrier-protein] C-acyltransferase (decarboxylating) (EC 2.3.1.41), encoded by (CBDKU1_RS18090 or CBDKU1_RS09915) and CBDKU1_RS09890.
- 10-methyl-3-oxo-undecanoyl-ACP + H+ + NADPH <=> 10-methyl-3-hydroxy-undecanoyl-ACP + NADP+ in the cytosol. 10-methyl-3-oxo-undecanoyl-ACPNADP+ oxidoreductase (EC 1.1.1.100), encoded by CBDKU1_RS08915 or CBDKU1_RS19710 or CBDKU1_RS09895 or CBDKU1_RS07370.
- (R)-3-hydroxybutanoyl-CoA(4-) <=> crotonoyl-CoA(4-) + H2O in the cytosol. 3-hydroxyacyl-CoA ((R)-3-hydroxybutanoyl-CoA) (EC 4.2.1.55), encoded by CBDKU1_RS13825.
- (S)-3-hydroxybutanoyl-CoA(4-) <=> crotonoyl-CoA(4-) + H2O in the cytosol. 3-hydroxyacyl-CoA dehydratase (3-hydroxybutanoyl-CoA) (EC 4.2.1.17), no gene assigned.
- Acetoacetyl-CoA + H+ + NADH <=> (S)-3-hydroxybutanoyl-CoA(4-) + NAD+ in the cytosol. 3-hydroxyacyl-CoA dehydrogenase (acetoacetyl-CoA) (EC 1.1.1.35), no gene assigned.
- Acetyl-ACP + H+ + Malonyl-[acyl-carrier protein] => acyl carrier protein + Acetoacetyl-ACP + CO2 in the cytosol. beta-ketoacyl-ACP synthase (EC 2.3.1.41), encoded by (CBDKU1_RS09890 and (CBDKU1_RS18090 or CBDKU1_RS09915)) or CBDKU1_RS14240.
- Acetoacetyl-ACP + H+ + NADPH <=> (3R)-3-Hydroxyacyl-[acyl-carrier protein] + NADP+ in the cytosol. 3-oxoacyl-[acyl-carrier-protein] reductase (n-C4:0) (EC 1.1.1.100), encoded by CBDKU1_RS07370 or CBDKU1_RS19710 or CBDKU1_RS09895 or CBDKU1_RS08915.
- Acetoacetyl-ACP + 23 H+ + 7 Malonyl-[acyl-carrier protein] + 16 NADPH => 7 acyl carrier protein + 7 CO2 + 8 H2O + 16 NADP+ + Octadecanoyl-ACP (n-C18:0ACP) in the cytosol. Fatty acid biosynthesis (n-C18:0), no gene assigned.